L-tryptophan biosynthesis in Fomitopsis schrenkii

Class: Amino-acid biosynthesis. Proteins placed by automatic annotation (unreviewed entries).

Sub-pathway: L-tryptophan from chorismate
Step 4 of 5: indole-3-glycerol-phosphate synthase (EC 4.1.1.48); phosphoribosylanthranilate isomerase (EC 5.3.1.24); anthranilate synthase (EC 4.1.3.27). Genes: FOMPIDRAFT_157524 (S8E5T4)
  1-(2-carboxyphenylamino)-1-deoxy-D-ribulose 5-phosphate + H(+) = (1S,2R)-1-C-(indol-3-yl)glycerol 3-phosphate + CO2 + H2O [RHEA:23476]
  N-(5-phospho-beta-D-ribosyl)anthranilate = 1-(2-carboxyphenylamino)-1-deoxy-D-ribulose 5-phosphate [RHEA:21540]
  chorismate + L-glutamine = anthranilate + pyruvate + L-glutamate + H(+) [RHEA:21732]
Step 4 of 5: indole-3-glycerol-phosphate synthase (EC 4.1.1.48); anthranilate synthase (EC 4.1.3.27). Genes: FOMPIDRAFT_1045515 (S8EKW2)
  1-(2-carboxyphenylamino)-1-deoxy-D-ribulose 5-phosphate + H(+) = (1S,2R)-1-C-(indol-3-yl)glycerol 3-phosphate + CO2 + H2O [RHEA:23476]
  chorismate + L-glutamine = anthranilate + pyruvate + L-glutamate + H(+) [RHEA:21732]
Step 5 of 5: tryptophan synthase (EC 4.2.1.20). Genes: FOMPIDRAFT_1022172 (S8G197)
  (1S,2R)-1-C-(indol-3-yl)glycerol 3-phosphate + L-serine = D-glyceraldehyde 3-phosphate + L-tryptophan + H2O [RHEA:10532]

Not placed at a step:
Other members. Genes: FOMPIDRAFT_148307 (S8FXJ1)
